Methionine biosynthesis in Natronococcus occultus SP4

Genome GCF_000328685.1 (Euryarchaeota); 6 of 10 orthologous groups present.

- ThrA, Homoserine dehydrogenase (COG0460; EC 1.1.1.3): NATOC_RS10185 (WP_015321353.1, 315 aa)
- MetC, Cystathionine gamma-synthase (COG0626; EC 2.5.1.48): NATOC_RS12415 (WP_015321794.1, 394 aa)
- MET2, Homoserine O-acetyltransferase (COG2021; EC 2.3.1.31): NATOC_RS18845 (WP_015323076.1, 402 aa), NATOC_RS19770 (WP_015323269.1, 370 aa)
- MET17, O-acetylhomoserine sulfhydrylase (COG2873; EC 2.5.1.49): NATOC_RS02130 (WP_015319767.1, 428 aa), NATOC_RS18850 (WP_015323077.1, 446 aa)
- MetE, Methionine synthase II (cobalamin-independent) (COG0620; EC 2.1.1.14): NATOC_RS12465 (WP_015321803.1, 334 aa), NATOC_RS12470 (WP_015321804.1, 357 aa), NATOC_RS20230 (WP_015323357.1, 384 aa)
- MetK2, Archaeal S-adenosylmethionine synthetase (COG1812; EC 2.5.1.6): NATOC_RS07475 (WP_015320820.1, 401 aa)
Not found in this genome: MetA (COG1897), MetH1 (COG0646), MetH2 (COG1410), MetK (COG0192)
